Glycogen biosynthesis in Aminobacterium colombiense DSM 12261

Class: Glycan biosynthesis. Proteins placed by automatic annotation (unreviewed entries).

Member: starch synthase (EC 2.4.1.21). Genes: glgA (Amico_0232, D5ECU6)
  [(1->4)-alpha-D-glucosyl](n) + ADP-alpha-D-glucose = [(1->4)-alpha-D-glucosyl](n+1) + ADP + H(+) [RHEA:18189]
Other members. Genes: glgB (Amico_0235, D5ECU9)
